Clusters of the STRING functional association network
Organism: Citrus x clementina

SNRNP25, ubiquitin-like domain, and SLC35B1-4/HUT1: V4SLM3_9ROSI, V4STN7_9ROSI, V4TLC9_9ROSI, V4TV68_9ROSI, V4UHI3_9ROSI, V4W5D8_9ROSI
Pigment accumulation in tissues, and UDP-glucose transmembrane transporter activity: V4S2K3_9ROSI, V4TR12_9ROSI, V4U3Q8_9ROSI, V4UM39_9ROSI, V4UUM3_9ROSI
Mixed, incl. Adaptor protein ClpS, core, and GDP-fucose transmembrane transport: V4S3L1_9ROSI, V4SSE1_9ROSI, V4T2Q3_9ROSI, V4TCK5_9ROSI, V4TZP3_9ROSI
Multi antimicrobial extrusion protein: V4RFX2_9ROSI, V4RI79_9ROSI, V4RPT3_9ROSI, V4S0D7_9ROSI, V4S315_9ROSI, V4S8S5_9ROSI, V4S8V3_9ROSI, V4S8W0_9ROSI, V4S8W5_9ROSI, V4S9U4_9ROSI, V4S9V3_9ROSI, V4SD09_9ROSI, V4SE41_9ROSI, V4SG27_9ROSI, V4SG31_9ROSI, V4SRR3_9ROSI, V4SRR7_9ROSI, V4ST86_9ROSI, V4SUX5_9ROSI, V4T3W5_9ROSI, V4T5A7_9ROSI, V4T6U5_9ROSI, V4T7H8_9ROSI, V4T8Q0_9ROSI, V4TB73_9ROSI, V4TB95_9ROSI, V4TEU1_9ROSI, V4TFX0_9ROSI, V4TFY0_9ROSI, V4TIQ2_9ROSI, V4TL23_9ROSI, V4TL32_9ROSI, V4TM56_9ROSI, V4TVG8_9ROSI, V4TWG2_9ROSI, V4U2I8_9ROSI, V4U3B2_9ROSI, V4UAU5_9ROSI, V4UBN6_9ROSI, V4UG11_9ROSI, V4UGY9_9ROSI, V4URD6_9ROSI, V4UT12_9ROSI, V4V4T7_9ROSI, V4V5B2_9ROSI, V4VDP7_9ROSI, V4VDQ3_9ROSI, V4VIA8_9ROSI
Multi antimicrobial extrusion protein: V4RFX2_9ROSI, V4RPT3_9ROSI, V4S315_9ROSI, V4S8S5_9ROSI, V4S8V3_9ROSI, V4S8W0_9ROSI, V4S8W5_9ROSI, V4SD09_9ROSI, V4SE41_9ROSI, V4SG27_9ROSI, V4SG31_9ROSI, V4ST86_9ROSI, V4SUX5_9ROSI, V4T3W5_9ROSI, V4T6U5_9ROSI, V4T7H8_9ROSI, V4T8Q0_9ROSI, V4TB73_9ROSI, V4TEU1_9ROSI, V4TFX0_9ROSI, V4TIQ2_9ROSI, V4TL32_9ROSI, V4TVG8_9ROSI, V4TWG2_9ROSI, V4U2I8_9ROSI, V4UAU5_9ROSI, V4UBN6_9ROSI, V4UG11_9ROSI, V4URD6_9ROSI, V4UT12_9ROSI, V4V4T7_9ROSI, V4V5B2_9ROSI, V4VDQ3_9ROSI, V4VIA8_9ROSI
Multi antimicrobial extrusion protein: V4RFX2_9ROSI, V4S315_9ROSI, V4S8S5_9ROSI, V4S8V3_9ROSI, V4S8W0_9ROSI, V4S8W5_9ROSI, V4SD09_9ROSI, V4SE41_9ROSI, V4ST86_9ROSI, V4SUX5_9ROSI, V4T3W5_9ROSI, V4T7H8_9ROSI, V4T8Q0_9ROSI, V4TB73_9ROSI, V4TEU1_9ROSI, V4TFX0_9ROSI, V4TIQ2_9ROSI, V4TL32_9ROSI, V4TVG8_9ROSI, V4U2I8_9ROSI, V4UAU5_9ROSI, V4UBN6_9ROSI, V4UG11_9ROSI, V4URD6_9ROSI, V4UT12_9ROSI, V4V4T7_9ROSI, V4V5B2_9ROSI, V4VDQ3_9ROSI, V4VIA8_9ROSI
Multi antimicrobial extrusion protein: V4RFX2_9ROSI, V4S315_9ROSI, V4S8S5_9ROSI, V4S8V3_9ROSI, V4SD09_9ROSI, V4SE41_9ROSI, V4ST86_9ROSI, V4SUX5_9ROSI, V4T3W5_9ROSI, V4T7H8_9ROSI, V4T8Q0_9ROSI, V4TB73_9ROSI, V4TFX0_9ROSI, V4TL32_9ROSI, V4TVG8_9ROSI, V4UAU5_9ROSI, V4UBN6_9ROSI, V4UG11_9ROSI, V4URD6_9ROSI, V4UT12_9ROSI, V4V4T7_9ROSI, V4V5B2_9ROSI, V4VDQ3_9ROSI, V4VIA8_9ROSI
Mixed, incl. Multi antimicrobial extrusion protein DinF-like, and Protein SENSITIVE TO PROTON RHIZOTOXICITY 1/2: V4RFX2_9ROSI, V4S315_9ROSI, V4S8S5_9ROSI, V4SD09_9ROSI, V4SE41_9ROSI, V4T3W5_9ROSI, V4T8Q0_9ROSI, V4UAU5_9ROSI, V4UBN6_9ROSI, V4UT12_9ROSI, V4V4T7_9ROSI, V4VIA8_9ROSI
Multi antimicrobial extrusion protein DinF-like, and Regulation of plant organ formation: V4RFX2_9ROSI, V4SD09_9ROSI, V4T8Q0_9ROSI, V4UBN6_9ROSI, V4UT12_9ROSI, V4V4T7_9ROSI
MatE: V4S8V3_9ROSI, V4ST86_9ROSI, V4SUX5_9ROSI, V4T7H8_9ROSI, V4TB73_9ROSI, V4TFX0_9ROSI, V4TL32_9ROSI, V4TVG8_9ROSI, V4UG11_9ROSI, V4URD6_9ROSI, V4V5B2_9ROSI, V4VDQ3_9ROSI
MatE: V4ST86_9ROSI, V4SUX5_9ROSI, V4TVG8_9ROSI, V4UG11_9ROSI, V4V5B2_9ROSI, V4VDQ3_9ROSI
MatE: V4S8V3_9ROSI, V4T7H8_9ROSI, V4TB73_9ROSI, V4TFX0_9ROSI, V4TL32_9ROSI, V4URD6_9ROSI
MatE: V4RI79_9ROSI, V4S0D7_9ROSI, V4S9U4_9ROSI, V4S9V3_9ROSI, V4SRR3_9ROSI, V4SRR7_9ROSI, V4T5A7_9ROSI, V4TB95_9ROSI, V4TFY0_9ROSI, V4TL23_9ROSI, V4TM56_9ROSI, V4U3B2_9ROSI, V4UGY9_9ROSI, V4VDP7_9ROSI
Multidrug and toxic compound extrusion family, eukaryotic: V4S0D7_9ROSI, V4S9U4_9ROSI, V4TFY0_9ROSI, V4TM56_9ROSI, V4VDP7_9ROSI
Pentatricopeptide repeat-containing protein PPR5-like, and MatE: V4RI79_9ROSI, V4SRR3_9ROSI, V4SRR7_9ROSI, V4T5A7_9ROSI, V4TL23_9ROSI, V4U3B2_9ROSI
Mixed, incl. Terpenoid transport, and Multidrug and toxic compound extrusion family, eukaryotic: V4S6Z9_9ROSI, V4SL80_9ROSI, V4T3U3_9ROSI, V4TDU5_9ROSI, V4TQJ0_9ROSI, V4TSK8_9ROSI, V4TV71_9ROSI, V4U765_9ROSI, V4UDM8_9ROSI, V4UKL1_9ROSI, V4UKT6_9ROSI, V4V248_9ROSI, V4V6L5_9ROSI, V4VGZ3_9ROSI, V4W468_9ROSI, V4W607_9ROSI
Terpenoid transport, and Multidrug and toxic compound extrusion family, eukaryotic: V4SL80_9ROSI, V4T3U3_9ROSI, V4TDU5_9ROSI, V4TSK8_9ROSI, V4TV71_9ROSI, V4U765_9ROSI, V4UDM8_9ROSI, V4UKL1_9ROSI, V4UKT6_9ROSI, V4VGZ3_9ROSI, V4W468_9ROSI
Terpenoid transport, and POT family: V4T3U3_9ROSI, V4TDU5_9ROSI, V4TSK8_9ROSI, V4TV71_9ROSI, V4VGZ3_9ROSI
Lipase-like, and Multidrug and toxic compound extrusion family, eukaryotic: V4U765_9ROSI, V4UDM8_9ROSI, V4UKL1_9ROSI, V4UKT6_9ROSI, V4W468_9ROSI
Putative deacetylase LmbE-like domain superfamily, and ABC transporters in lipid homeostasis: V4S6Z9_9ROSI, V4TQJ0_9ROSI, V4V248_9ROSI, V4V6L5_9ROSI, V4W607_9ROSI
Chaperonin-mediated protein folding, and Prefoldin subunit: V4RFE1_9ROSI, V4RRU0_9ROSI, V4RZ79_9ROSI, V4S279_9ROSI, V4SF03_9ROSI, V4SU82_9ROSI, V4SY74_9ROSI, V4TAF6_9ROSI, V4TC52_9ROSI, V4TFA1_9ROSI, V4TTA0_9ROSI, V4TWG9_9ROSI, V4U8Q6_9ROSI, V4UA14_9ROSI, V4UCC6_9ROSI, V4UDS9_9ROSI, V4VDW2_9ROSI, V4VU14_9ROSI, V4W334_9ROSI, V4W9G7_9ROSI, V4WI44_9ROSI
Chaperonin-mediated protein folding: V4RFE1_9ROSI, V4RRU0_9ROSI, V4RZ79_9ROSI, V4S279_9ROSI, V4SF03_9ROSI, V4SU82_9ROSI, V4SY74_9ROSI, V4TAF6_9ROSI, V4TC52_9ROSI, V4TTA0_9ROSI, V4TWG9_9ROSI, V4UCC6_9ROSI, V4VU14_9ROSI, V4W334_9ROSI, V4W9G7_9ROSI, V4WI44_9ROSI
Leucine-rich repeat, typical subtype, and Structural constituent of cell wall: V4S044_9ROSI, V4S399_9ROSI, V4SBP6_9ROSI, V4SCA5_9ROSI, V4SCT0_9ROSI, V4SJV6_9ROSI, V4SN23_9ROSI, V4SN42_9ROSI, V4SN46_9ROSI, V4SP71_9ROSI, V4ST03_9ROSI, V4ST45_9ROSI, V4SY09_9ROSI, V4T222_9ROSI, V4T2G2_9ROSI, V4T555_9ROSI, V4T5G7_9ROSI, V4T689_9ROSI, V4T6P5_9ROSI, V4TDA8_9ROSI, V4THW8_9ROSI, V4TII9_9ROSI, V4TIJ7_9ROSI, V4TKM6_9ROSI, V4TMD2_9ROSI, V4TN60_9ROSI, V4TNS2_9ROSI, V4TNV2_9ROSI, V4TPM7_9ROSI, V4TQ12_9ROSI, V4TRB9_9ROSI, V4TRU9_9ROSI, V4TT62_9ROSI, V4TT98_9ROSI, V4TTC1_9ROSI, V4TY35_9ROSI, V4TZ41_9ROSI, V4U006_9ROSI, V4U012_9ROSI, V4U0H5_9ROSI, V4U0T9_9ROSI, V4U114_9ROSI, V4U3Y3_9ROSI, V4U5X4_9ROSI, V4UCR0_9ROSI, V4UFG6_9ROSI, V4UG94_9ROSI, V4UH51_9ROSI, V4UKD5_9ROSI, V4UMM0_9ROSI, V4VMY8_9ROSI, V4VPU7_9ROSI, V4VQN6_9ROSI, V4VR00_9ROSI, V4VR03_9ROSI, V4VRI8_9ROSI, V4W4R2_9ROSI, V4W793_9ROSI, V4W934_9ROSI
Leucine-rich repeat, typical subtype, and Structural constituent of cell wall: V4S044_9ROSI, V4S399_9ROSI, V4SBP6_9ROSI, V4SCA5_9ROSI, V4SCT0_9ROSI, V4SJV6_9ROSI, V4SN46_9ROSI, V4SP71_9ROSI, V4ST03_9ROSI, V4ST45_9ROSI, V4SY09_9ROSI, V4T2G2_9ROSI, V4T555_9ROSI, V4T5G7_9ROSI, V4T689_9ROSI, V4T6P5_9ROSI, V4TDA8_9ROSI, V4THW8_9ROSI, V4TII9_9ROSI, V4TIJ7_9ROSI, V4TKM6_9ROSI, V4TMD2_9ROSI, V4TN60_9ROSI, V4TNS2_9ROSI, V4TNV2_9ROSI, V4TQ12_9ROSI, V4TRB9_9ROSI, V4TRU9_9ROSI, V4TT62_9ROSI, V4TT98_9ROSI, V4TTC1_9ROSI, V4TY35_9ROSI, V4TZ41_9ROSI, V4U006_9ROSI, V4U012_9ROSI, V4U0H5_9ROSI, V4U0T9_9ROSI, V4U114_9ROSI, V4U3Y3_9ROSI, V4U5X4_9ROSI, V4UCR0_9ROSI, V4UG94_9ROSI, V4UH51_9ROSI, V4UKD5_9ROSI, V4UMM0_9ROSI, V4VMY8_9ROSI, V4VPU7_9ROSI, V4VQN6_9ROSI, V4VR00_9ROSI, V4VRI8_9ROSI, V4W4R2_9ROSI, V4W793_9ROSI, V4W934_9ROSI
Chaperonin-containing T-complex: V4SU82_9ROSI, V4SY74_9ROSI, V4TAF6_9ROSI, V4TTA0_9ROSI, V4TWG9_9ROSI, V4UCC6_9ROSI, V4VU14_9ROSI
Mixed, incl. Leucine-rich repeats, typical (most populated) subfamily, and Receptor-like protein 23-like: V4S399_9ROSI, V4SBP6_9ROSI, V4SCA5_9ROSI, V4SCT0_9ROSI, V4SN46_9ROSI, V4SP71_9ROSI, V4ST03_9ROSI, V4ST45_9ROSI, V4SY09_9ROSI, V4T2G2_9ROSI, V4T555_9ROSI, V4T5G7_9ROSI, V4T689_9ROSI, V4T6P5_9ROSI, V4TDA8_9ROSI, V4THW8_9ROSI, V4TII9_9ROSI, V4TIJ7_9ROSI, V4TKM6_9ROSI, V4TMD2_9ROSI, V4TN60_9ROSI, V4TNS2_9ROSI, V4TNV2_9ROSI, V4TQ12_9ROSI, V4TRB9_9ROSI, V4TRU9_9ROSI, V4TT62_9ROSI, V4TT98_9ROSI, V4TTC1_9ROSI, V4TY35_9ROSI, V4TZ41_9ROSI, V4U006_9ROSI, V4U0H5_9ROSI, V4U0T9_9ROSI, V4U3Y3_9ROSI, V4U5X4_9ROSI, V4UCR0_9ROSI, V4UG94_9ROSI, V4UH51_9ROSI, V4UKD5_9ROSI, V4UMM0_9ROSI, V4VMY8_9ROSI, V4VR00_9ROSI, V4VRI8_9ROSI, V4W4R2_9ROSI, V4W793_9ROSI, V4W934_9ROSI
Mixed, incl. Leucine Rich Repeat, and Leucine-rich repeats, typical (most populated) subfamily: V4S399_9ROSI, V4SBP6_9ROSI, V4SCA5_9ROSI, V4SCT0_9ROSI, V4SN46_9ROSI, V4SP71_9ROSI, V4ST03_9ROSI, V4ST45_9ROSI, V4SY09_9ROSI, V4T2G2_9ROSI, V4T555_9ROSI, V4T5G7_9ROSI, V4T689_9ROSI, V4T6P5_9ROSI, V4TDA8_9ROSI, V4THW8_9ROSI, V4TKM6_9ROSI, V4TMD2_9ROSI, V4TN60_9ROSI, V4TNS2_9ROSI, V4TNV2_9ROSI, V4TRB9_9ROSI, V4TT62_9ROSI, V4TT98_9ROSI, V4TTC1_9ROSI, V4TY35_9ROSI, V4TZ41_9ROSI, V4U006_9ROSI, V4U0H5_9ROSI, V4U0T9_9ROSI, V4U3Y3_9ROSI, V4U5X4_9ROSI, V4UCR0_9ROSI, V4UG94_9ROSI, V4UH51_9ROSI, V4UKD5_9ROSI, V4VMY8_9ROSI, V4VR00_9ROSI, V4VRI8_9ROSI, V4W4R2_9ROSI, V4W793_9ROSI, V4W934_9ROSI
Mixed, incl. Leucine-rich repeats, typical (most populated) subfamily, and Leucine Rich Repeat: V4S399_9ROSI, V4SCA5_9ROSI, V4SCT0_9ROSI, V4SN46_9ROSI, V4SP71_9ROSI, V4ST45_9ROSI, V4SY09_9ROSI, V4T2G2_9ROSI, V4T555_9ROSI, V4T689_9ROSI, V4T6P5_9ROSI, V4THW8_9ROSI, V4TKM6_9ROSI, V4TNS2_9ROSI, V4TNV2_9ROSI, V4TRB9_9ROSI, V4TT62_9ROSI, V4TT98_9ROSI, V4TTC1_9ROSI, V4TY35_9ROSI, V4TZ41_9ROSI, V4U006_9ROSI, V4U0H5_9ROSI, V4U3Y3_9ROSI, V4U5X4_9ROSI, V4UG94_9ROSI, V4UH51_9ROSI, V4VMY8_9ROSI, V4VR00_9ROSI, V4VRI8_9ROSI, V4W934_9ROSI
Mixed, incl. Structural constituent of cell wall, and Leucine Rich repeat: V4S399_9ROSI, V4SCA5_9ROSI, V4SP71_9ROSI, V4SY09_9ROSI, V4T555_9ROSI, V4T689_9ROSI, V4T6P5_9ROSI, V4TKM6_9ROSI, V4TNS2_9ROSI, V4TT98_9ROSI, V4TY35_9ROSI, V4U006_9ROSI, V4U5X4_9ROSI, V4VMY8_9ROSI, V4VR00_9ROSI, V4VRI8_9ROSI
Mixed, incl. Leucine-rich repeats, typical (most populated) subfamily, and Detection of hormone stimulus: V4SY09_9ROSI, V4TNS2_9ROSI, V4TY35_9ROSI, V4U006_9ROSI, V4U5X4_9ROSI, V4VMY8_9ROSI, V4VR00_9ROSI
Mixed, incl. Structural constituent of cell wall, and Leucine Rich repeat: V4S399_9ROSI, V4SCA5_9ROSI, V4T555_9ROSI, V4TKM6_9ROSI, V4TT98_9ROSI
Mixed, incl. Leucine Rich Repeat, and Apical plasma membrane: V4SN46_9ROSI, V4ST45_9ROSI, V4T2G2_9ROSI, V4THW8_9ROSI, V4TNV2_9ROSI, V4TRB9_9ROSI, V4TT62_9ROSI, V4TTC1_9ROSI, V4TZ41_9ROSI, V4U3Y3_9ROSI, V4UG94_9ROSI, V4W934_9ROSI
Leucine Rich repeats (2 copies), and Leucine-rich repeats, typical (most populated) subfamily: V4ST45_9ROSI, V4TRB9_9ROSI, V4TTC1_9ROSI, V4U3Y3_9ROSI, V4UG94_9ROSI
Mixed, incl. Structural constituent of cell wall, and Response to symbiont: V4SBP6_9ROSI, V4ST03_9ROSI, V4T5G7_9ROSI, V4TDA8_9ROSI, V4TMD2_9ROSI, V4TN60_9ROSI, V4U0T9_9ROSI, V4UCR0_9ROSI, V4UKD5_9ROSI, V4W793_9ROSI
Mixed, incl. Response to symbiont, and mRNA cis splicing, via spliceosome: V4ST03_9ROSI, V4TMD2_9ROSI, V4TN60_9ROSI, V4U0T9_9ROSI, V4W793_9ROSI
Mixed, incl. Leucine Rich repeats (2 copies), and Microgametogenesis: V4TII9_9ROSI, V4TIJ7_9ROSI, V4TQ12_9ROSI, V4TRU9_9ROSI, V4UMM0_9ROSI
Mixed, incl. Detection of hormone stimulus, and Leucine Rich repeat: V4S044_9ROSI, V4U012_9ROSI, V4U114_9ROSI, V4VPU7_9ROSI, V4VQN6_9ROSI
Mixed, incl. C-JID domain, and Detection of hormone stimulus: V4SN23_9ROSI, V4SN42_9ROSI, V4T222_9ROSI, V4TPM7_9ROSI, V4UFG6_9ROSI, V4VR03_9ROSI
Mixed, incl. Leucine-rich repeats, typical (most populated) subfamily, and Leucine Rich repeat: V4SV83_9ROSI, V4TRK4_9ROSI, V4U7J3_9ROSI, V4VM99_9ROSI, V4WG13_9ROSI
Leucine Rich repeat, and Leucine Rich Repeat: V4S158_9ROSI, V4SJ81_9ROSI, V4T551_9ROSI, V4U4Z7_9ROSI, V4W7U9_9ROSI
